A KEGG organism pathway
Organism: Pseudomonas shahriarae (Prokaryotes > Bacteria > other Gammaproteobacteria > Pseudomonas)
Genes are placed on KEGG's reference pathway by orthology. The organism may not use every step.

Genes
rpoB (HU773_025180): DNA-directed RNA polymerase subunit beta [K03043; EC 2.7.7.6]
rpoC (HU773_025175): DNA-directed RNA polymerase subunit beta' [K03046; EC 2.7.7.6]
rpoA (HU773_025020): DNA-directed RNA polymerase subunit alpha [K03040; EC 2.7.7.6]
rpoZ (HU773_000160): DNA-directed RNA polymerase subunit omega [K03060; EC 2.7.7.6]

Name of this pathway: RNA polymerase - Pseudomonas shahriarae
KEGG pathway pshh03020
Class: Genetic Information Processing > Transcription
